Methionine Metabolism in Tuberibacillus calidus DSM 17572
Subsystem of EMBL GEMs Tuberibacillus calidus DSM 17572, a genome-scale metabolic model of Tuberibacillus calidus DSM 17572. It holds 12 reactions and 7 genes.
The model file names no subsystems; reactions are grouped by the subsystem or pathway that their identifiers have in BiGG, VMH, KEGG or MetaCyc, so a group may be only a fragment of its pathway.

reaction | equation | compartment | EC | gene rule | PMID
HSERTA: Homoserine O trans acetylase | Acetyl-CoA + L-Homoserine <-> CoA + O Acetyl L homoserine | cytosol | 2.3.1.31 | WP_038112732.1 or WP_051263382.1 | -
AHSERL2: O acetylhomoserine  thiol  lyase | Hydrogen sulfide + O Acetyl L homoserine -> Acetate + H+ + L-Homocysteine | cytosol | 2.5.1.49 | WP_038112732.1 | -
METS: Methionine synthase | 5-Methyltetrahydrofolate + L-Homocysteine -> H+ + L-Methionine + 5,6,7,8-Tetrahydrofolate | cytosol | 2.1.1.13 | WP_051263056.1 | -
METAT: Methionine adenosyltransferase | ATP + H2O + L-Methionine -> S-Adenosyl-L-methionine + Phosphate + Diphosphate | cytosol | 2.5.1.6 | WP_027725374.1 | -
CYTOM: Cytosine 5 methyltransferase | S-Adenosyl-L-methionine + Cytosine <-> S-Adenosyl-L-homocysteine + H+ + 5-Methylcytosine | cytosol | 2.1.1.37 | - | -
AHCYSNS: S-adenosylhomocysteine nucleosidase | S-Adenosyl-L-homocysteine + H2O -> Adenine + S-Ribosyl-L-homocysteine | cytosol | 3.2.2.9 | WP_027724661.1 | -
RHCCE: S-ribosylhomocysteine cleavage enzyme | S-Ribosyl-L-homocysteine -> 4,5-dihydroxy-2,3-pentanedione + L-Homocysteine | cytosol | 4.4.1.21 | WP_027724660.1 | -
DHPTDCs: 4,5-dihydroxy-2,3-pentanedione cyclization (spontaneous) | 4,5-dihydroxy-2,3-pentanedione -> H2O + 4-hydroxy-5-methyl-3(2H)-furanone | cytosol | - | none (spontaneous) | -
HSST: Homoserine O-succinyltransferase | L-Homoserine + Succinyl-CoA -> CoA + O-Succinyl-L-homoserine | cytosol | 2.3.1.46 | - | -
SHSL1: O-succinylhomoserine lyase (L-cysteine) | L-Cysteine + O-Succinyl-L-homoserine -> L-Cystathionine + H+ + Succinate | cytosol | 2.5.1.48 | WP_038112732.1 | -
CYSTL: Cystathionine b-lyase | L-Cystathionine + H2O -> L-Homocysteine + Ammonium + Pyruvate | cytosol | 4.4.1.8 | WP_038112599.1 | -
SHSL2r: O-succinylhomoserine lyase (H2S) | Hydrogen sulfide + O-Succinyl-L-homoserine -> H+ + L-Homocysteine + Succinate | cytosol | 2.5.1.48 | WP_038112732.1 | -

Genes: WP_027724661.1, WP_038112732.1, WP_038112599.1, WP_051263382.1, WP_027725374.1, WP_051263056.1, WP_027724660.1